Pathway: Malaria - Theileria parva
KEGG pathway tpv05144
Organism: Theileria parva (Eukaryotes > Protists > Alveolates > Apicomplexans)
The steps and any description are KEGG's general ones. This genome's genes are matched to them by orthology.
Class: Human Diseases > Infectious disease: parasitic

## Genes
- TP01_0164: sporozoite microneme protein 2 [K13834]
- TP01_0232: cell-traversal protein for ookinetes and sporozoites [K13835]
- TP04_0306: thrombospondin-related anonymous protein [K13837]
- TP01_0650: apical merozoite antigen 1 [K13845]
